Organism: Methyloprofundus sp., genome GCA_016592635.1 (Gammaproteobacteria); 3 of 5 orthologous groups of one pathway present.

- XapA, Purine nucleoside phosphorylase (COG0005; EC 2.4.2.1): methR_P3532 (BCG65680.1, 245 aa)
- Apt, Adenine/guanine phosphoribosyltransferases (COG0503; EC 2.4.2.7): methR_P0928 (BCG63232.1, 171 aa)
- HptA, Hypoxanthine-guanine phosphoribosyltransferase (COG0634; EC 2.4.2.8): methR_P3531 (BCG65679.1, 178 aa)
Not found in this genome: DeoD (COG0813), Hpt1 (COG2236)

Pathway or system: Purine salvage.
